# Photosynthesis > calvin cycle > ribulose-1,5-bisphosphat carboxylase/oxygenase (RuBisCo) activity > RuBisCo heterodimer > small subunit

Organism: Medicago truncatula
Source: MapMan bin assignment (PLAZA 5.0)

Genes assigned to this bin (8):
Medtr7g007230, Medtr7g007210, Medtr7g007200, Medtr7g007220, Medtr7g007120, Medtr6g018300, Medtr6g018310, Medtr4g127870

Identifier: 1.2.1.1.2
Parent bin: Photosynthesis > calvin cycle > ribulose-1,5-bisphosphat carboxylase/oxygenase (RuBisCo) activity > RuBisCo heterodimer
